Selenocompound metabolism - Massilia forsythiae
KEGG pathway mfy00450
Organism: Massilia forsythiae (Prokaryotes > Bacteria > Betaproteobacteria > Massilia)
The steps and any description are KEGG's general ones. This genome's genes are matched to them by orthology.
Only part of this genome's gene assignments is listed here.
Class: Metabolism > Metabolism of other amino acids

## Reactions
  Hydrogen selenide => Selenophosphoric acid. ATP + Hydrogen selenide + H2O <=> AMP + Selenophosphoric acid + Orthophosphate (R03595, EC 2.7.9.3). Catalysed by selenide, water dikinase: selD (HH212_25370).
  L-Seryl-tRNA(Sec) + Selenophosphoric acid => L-Selenocysteinyl-tRNA(Sec). L-Seryl-tRNA(Sec) + Selenophosphoric acid <=> L-Selenocysteinyl-tRNA(Sec) + Orthophosphate (R08219, EC 2.9.1.1). Catalysed by L-seryl-tRNA(Ser) seleniumtransferase: HH212_21880.
  Selenate => Adenylyl selenate. ATP + Selenate <=> Diphosphate + Adenylyl selenate (R04929, EC 2.7.7.4). Catalysed by sulfate adenylyltransferase subunit 1: HH212_00640; sulfate adenylyltransferase subunit 2: cysD (HH212_00635).
  Se-Methyl-L-selenocysteine => Methaneselenol. Se-Methyl-L-selenocysteine + H2O <=> Pyruvate + Ammonia + Methaneselenol (R09366, EC 4.4.1.1). Catalysed by cystathionine gamma-lyase: HH212_00745.
  L-Selenocystathionine => Selenohomocysteine. L-Selenocystathionine + H2O <=> Selenohomocysteine + Ammonia + Pyruvate (R04941, EC 4.4.1.13). Catalysed by cysteine-S-conjugate beta-lyase: HH212_23580.
  Selenohomocysteine => L-Selenomethionine. Selenohomocysteine + 5-Methyltetrahydropteroyltri-L-glutamate <=> L-Selenomethionine + Tetrahydropteroyltri-L-glutamate (R09365, EC 2.1.1.13, 2.1.1.14). Catalysed by 5-methyltetrahydrofolate--homocysteine methyltransferase: metH (HH212_04330); 5-methyltetrahydropteroyltriglutamate--homocysteine methyltransferase: metE (HH212_17375).
  L-Selenomethionine => Methaneselenol. L-Selenomethionine + H2O <=> Methaneselenol + Ammonia + 2-Oxobutanoate (R04770, EC 4.4.1.1). Catalysed by cystathionine gamma-lyase: HH212_00745.
  L-Selenomethionine => Selenomethionyl-tRNA(Met). ATP + L-Selenomethionine + tRNA(Met) <=> AMP + Diphosphate + Selenomethionyl-tRNA(Met) (R04773, EC 6.1.1.10). Catalysed by methionyl-tRNA synthetase: metG (HH212_16605).
  Selenite => Hydrogen selenide. Hydrogen selenide + 3 NADP+ + 3 H2O <=> Selenite + 3 NADPH + 5 H+ (R03596, EC 1.8.1.9). Catalysed by thioredoxin reductase (NADPH): HH212_02850, trxB (HH212_25595).
  Methylselenic acid => Methaneselenol. 2 NADPH + 2 H+ + Methylselenic acid <=> 2 NADP+ + 2 H2O + Methaneselenol (R09372, EC 1.8.1.9). Catalysed by thioredoxin reductase (NADPH): HH212_02850, trxB.
